TRNA-queuosine biosynthesis in Candidatus Phycosocius bacilliformis

Class: tRNA modification. Proteins placed by automatic annotation (unreviewed entries).

Member: preQ1 synthase (EC 1.7.1.13). Genes: queF (PbB2_01169, A0A2P2E8V8)
  7-aminomethyl-7-carbaguanine + 2 NADP(+) = 7-cyano-7-carbaguanine + 2 NADPH + 3 H(+) [RHEA:13409]
Member: tRNA-guanosine(34) preQ1 transglycosylase (EC 2.4.2.29). Genes: tgt (PbB2_00748, A0A2P2E7Q3)
  7-aminomethyl-7-carbaguanine + guanosine(34) in tRNA = 7-aminomethyl-7-carbaguanosine(34) in tRNA + guanine [RHEA:24104]
Member: S-adenosylmethionine:tRNA ribosyltransferase-isomerase (EC 2.4.99.17). Genes: queA (PbB2_00747, A0A2P2E7P5)
  7-aminomethyl-7-carbaguanosine(34) in tRNA + S-adenosyl-L-methionine = epoxyqueuosine(34) in tRNA + adenine + L-methionine + 2 H(+) [RHEA:32155]
Member: epoxyqueuosine reductase (EC 1.17.99.6). Genes: queG (PbB2_02320, A0A2P2EC45)
  epoxyqueuosine(34) in tRNA + AH2 = queuosine(34) in tRNA + A + H2O [RHEA:32159]
